Organism: Medicago truncatula
Source: MapMan bin assignment (PLAZA 5.0)

Genes assigned to this bin (1):
- Medtr8g098940

MapMan bin: Protein biosynthesis > ribosome biogenesis > large ribosomal subunit (LSU) > LSU processome > 60S ribosomal subunit cytoplasmic maturation > maturation factor (GDP1)
Identifier: 17.1.2.2.3.7
Parent bin: Protein biosynthesis > ribosome biogenesis > large ribosomal subunit (LSU) > LSU processome > 60S ribosomal subunit cytoplasmic maturation
